Organism: Saccharomonospora azurea NA-128. Proteins placed by automatic annotation (unreviewed entries).

Other members. Genes: efp (SacazDRAFT_00029, H8G3D9)

Pathway: polypeptide chain elongation (protein biosynthesis) in Saccharomonospora azurea NA-128.
